Organism: Aspergillus ochraceoroseus. Proteins placed by automatic annotation (unreviewed entries).

Member: UDP-glucose--hexose-1-phosphate uridylyltransferase (EC 2.7.7.12). Genes: AOCH_004872 (A0A0F8X9Z0)
  alpha-D-galactose 1-phosphate + UDP-alpha-D-glucose = alpha-D-glucose 1-phosphate + UDP-alpha-D-galactose [RHEA:13989]
Member: UDP-glucose 4-epimerase (EC 5.1.3.2). Genes: AOCH_004050 (A0A0F8WRA9)
  UDP-alpha-D-glucose = UDP-alpha-D-galactose [RHEA:22168]

Pathway: galactose metabolism (carbohydrate metabolism) in Aspergillus ochraceoroseus.
